Regulon: LOC103856245 targets (part 2 of 5)
Species: Brassica rapa
Database: PlantRegMap

Genes with the motif in their promoter, continued:
LOC103852108 LOC103828302 LOC103865756 LOC103836436 LOC103856971 LOC103857259 LOC103871918 LOC103873389 LOC103869813 LOC103840495 LOC103833049 LOC103859565 LOC103853216 LOC103842361 LOC103833183 LOC103834596 LOC103868166 LOC103842381 LOC103835314 LOC103843484 LOC103846032 LOC103863083 LOC103865954 LOC103837668 LOC103851760
LOC103853093 LOC103830080 LOC103870236 LOC103865320 LOC103851924 LOC103874570 LOC103827801 LOC103847660 LOC103844624 LOC103833617 LOC103859392 LOC103870949 LOC103833460 LOC103839173 LOC103845026 LOC103838708 LOC103855570 LOC103854672 LOC103836523 LOC103854284 LOC103827736 LOC103832447 LOC103875231 LOC103845326 LOC103868622
LOC103830885 LOC103862190 LOC103865146 LOC103856050 LOC103844330 LOC103856271 LOC103844244 LOC103865251 LOC103866716 LOC103843514 LOC103852603 LOC103873741 LOC103865575 LOC103870670 LOC103830824 LOC103855267 LOC103842449 LOC103850010 LOC103830496 LOC103858823 LOC103830085 LOC103830755 LOC103873290 LOC103864399 LOC103867882
LOC103843553 LOC103836818 LOC103840611 LOC103841794 LOC103863750 LOC103868575 LOC103827845 LOC103859614 LOC103849134 LOC103842828 LOC103842660 LOC103831768 LOC103853372 LOC103856719 LOC103830250 LOC103848182 LOC103867249 LOC103868047 LOC103832571 LOC103832154 LOC103864979 LOC103837389 LOC103832884 LOC103862933 LOC103842290
LOC103869570 LOC103834972 LOC103837786 LOC103853731 LOC103836798 LOC103839628 LOC103837975 LOC103851522 LOC103827677 LOC103835232 LOC103835594 LOC103858513 LOC103839042 LOC103851894 LOC103832341 LOC103858018 LOC103869106 LOC103859711 LOC103828968 LOC103860570 LOC103870428 LOC103855321 LOC103873410 LOC103857802 LOC103856201
LOC103871128 LOC103830229 LOC103869118 LOC103868295 LOC103858462 LOC103835267 LOC103839435 LOC103832214 LOC103861492 LOC103839879 LOC103837696 LOC103848858 LOC103851209 LOC103855338 LOC103858108 LOC103847979 LOC103843909 LOC103837190 LOC103840396 LOC103838380 LOC103855218 LOC103848492 LOC103849934 LOC103840489 LOC103871202
LOC103845385 LOC103874430 LOC103866348 LOC103869683 LOC103860664 LOC103856301 LOC103848755 LOC103870276 LOC103828931 LOC103840863 LOC103841435 LOC103837960 LOC103857211 LOC103867829 LOC103858523 LOC103845423 LOC103867303 LOC103848308 LOC103865574 LOC103859857 LOC103868828 LOC103859777 LOC103862857 LOC103831645 LOC103861328
LOC103870077 LOC103848150 LOC103841461 LOC103858470 LOC103832167 LOC103830095 LOC103852143 LOC103871002 LOC103863746 LOC103839559 LOC103859692 LOC103861799 LOC103855164 LOC103841158 LOC103851866 LOC103850703 LOC103838414 LOC103874762 LOC103835653 LOC103835889 LOC103862548 LOC103845536 LOC103841800 LOC103842072 LOC103850655
LOC103856468 LOC103870743 LOC103842564 LOC103848999 LOC103834139 LOC103838464 LOC103851221 LOC103863393 LOC103835360 LOC103838802 LOC103850014 LOC103835383 LOC103870679 LOC103844106 LOC103849223 LOC103870786 LOC103839911 LOC103842250 LOC103872103 LOC103833301 LOC103858059 LOC103837582 LOC103841130 LOC103829382 LOC103859121
LOC103841647 LOC103849800 LOC103842001 LOC103830314 LOC103846351 LOC103828113 LOC103843557 LOC103835782 LOC103858240 LOC103856569 LOC103854142 LOC103842783 LOC103847424 LOC103869142 LOC103833305 LOC103829413 LOC103852017 LOC103859361 LOC103872456 LOC103873811 LOC103866007 LOC103839678 LOC103854518 LOC103861276 LOC103837435
LOC103869341 LOC103860920 LOC103850855 LOC103853405 LOC103858525 LOC103868030 LOC103839522 LOC103859136 LOC103874827 LOC103872847 LOC103865233 LOC103843538 LOC103856506 LOC103869041 LOC103857847 LOC103845476 LOC103832712 LOC103834585 LOC103866384 LOC103842603 LOC103875158 LOC103841278 LOC103836613 LOC103838846 LOC103873663
LOC103841658 LOC103831779 LOC103875018 LOC103867066 LOC103869976 LOC103838710 LOC103858760 LOC103831776 LOC103870828 LOC103830143 LOC103854444 LOC103870046 LOC103833151 LOC103856090 LOC103828506 LOC103833347 LOC103858266 LOC103857951 LOC103853914 LOC103869917 LOC103849906 LOC103835905 LOC103831526 LOC103866661 LOC103854712
LOC103859005 LOC103831158 LOC103827812 LOC103871439 LOC103859147 LOC103835678 LOC103862313 LOC103842935 LOC103832256 LOC103854160 LOC103863118 LOC103860958 LOC103861023 LOC103862817 LOC103830401 LOC103853321 LOC103855844 LOC103860929 LOC103845199 LOC103834802 LOC103849430 LOC103832389 LOC103827732 LOC103853789 LOC103872682
LOC103862251 LOC103832175 LOC103847883 LOC103828396 LOC103831794 LOC103856236 LOC103851732 LOC103832169 LOC103866578 LOC103873329 LOC103830040 LOC103859473 LOC103873040 LOC103867267 LOC103853628 LOC103841757 LOC103852147 LOC103838241 LOC103853047 LOC103828959 LOC103867747 LOC103873594 LOC103856853 LOC103863072 LOC103874007
LOC103859195 LOC103837182 LOC103864545 LOC103838842 LOC103857498 LOC103832818 LOC103828147 LOC103829823 LOC103837803 LOC103856274 LOC103833479 LOC103839010 LOC103833982 LOC103837232 LOC103852023 LOC103863092 LOC103854176 LOC103847124 LOC103837637 LOC103833638 TRNAP-UGG LOC103841409 LOC103849505 LOC103857013 LOC103850141
LOC103836625 LOC103842549 LOC103854013 LOC103872388 LOC103871780 LOC103834030 LOC103832216 LOC103839088 LOC103838435 LOC103845449 LOC103846140 LOC103862061 LOC103843089 LOC103848612 LOC103866879 LOC103865650 LOC103849484 LOC103872334 LOC103836176 LOC103839434 LOC103841290 LOC103829936 LOC103863395 LOC103831801 LOC103873557
LOC103872120 LOC103853753 LOC103831338 LOC103830652 LOC103838510 LOC103840395 LOC103853480 LOC103844707 LOC103828178 LOC103833688 LOC103829121 LOC103834388 LOC103844671 LOC103856745 LOC103854064 LOC103829612 LOC103868601 LOC103874188 LOC103843710 LOC103865636 LOC103842760 LOC103845020 LOC103835470 LOC103833646 LOC103827546
LOC103870199 LOC103836519 LOC103832487 LOC103867697 LOC103852675 LOC103843765 LOC103856114 LOC103828769 LOC103850873 LOC103852468 LOC103834370 LOC103855693 LOC103844295 LOC103835690 LOC103830238 LOC103854276 LOC103856302 LOC103847573 LOC103854377 LOC103850602 LOC103839550 LOC103852470 LOC103870697 LOC103828829 LOC103870122
LOC103837525 LOC103847405 LOC103842115 LOC103860669 LOC103853703 LOC103849066 LOC103850475 LOC103835066 LOC103874584 LOC103852947 LOC103874057 LOC103851361 LOC103858234 LOC103853719 LOC103857750 LOC103839691 LOC103839378 LOC103849057 LOC103829144 LOC103844875 LOC103848347 LOC103840644 LOC103860911 LOC103862605 LOC103861695
LOC103834832 LOC103869691 LOC103856247 LOC103853097 LOC103827726 LOC103852483 LOC103864403 LOC103843911 LOC103851612 LOC103853902 LOC103860813 LOC103842441 LOC103833719 LOC103871739 LOC103831090 LOC103864977 LOC103842784 LOC103840131 LOC103866131 LOC103840260 LOC103836150 LOC103851025 LOC103858875 LOC103863159 LOC103852850
LOC103830762 LOC103836797 LOC103841382 LOC103872366 LOC103860491 LOC103829056 LOC103874999 LOC103832885 LOC103852234 LOC103859405 LOC103872333 LOC103836727 LOC103837716 LOC103857307 LOC103842168 LOC103840508 LOC103853367 LOC103869626 LOC103841220 LOC103872891 LOC103836211 LOC103862421 LOC103857353 LOC103833292 LOC103837634
LOC103846676 LOC103864621 LOC103846303 LOC103835806 LOC103867717 LOC103849557 LOC103852349 LOC103842458 LOC103873097 LOC103832948 LOC103830653 LOC103851117 LOC103834335 LOC103841547 LOC103830702 LOC103828016 LOC103864982 LOC103857770 LOC103860209 LOC103832766 LOC103834440 LOC103852293 LOC103839821 LOC103827634 LOC103832614
LOC103834876 LOC103841505 LOC103853312 LOC103835015 LOC103859663 LOC103831890 LOC103839988 LOC103849090 LOC103848023 LOC103863251 LOC103864015 LOC103859307 LOC103864839 LOC103862808 LOC103846536 LOC103859180 LOC103845105 LOC103828082 LOC103867704 LOC103849144 LOC103867610 LOC103859202 LOC103873076 LOC103856908 LOC103836811
LOC103866212 LOC103849539 LOC103838554 LOC103862499 LOC103872020 LOC103846254 LOC103864737 LOC103841068 LOC103834070 LOC103833662 LOC103836603 LOC103869942 LOC103867601 LOC103849593 LOC103827831 LOC103850736 LOC103870712 LOC103858856 LOC103869779 LOC103840187 LOC103827768 LOC103840053 LOC103866688 LOC103859227 LOC103863350
LOC103827852 LOC103833861 LOC103845374 LOC103875110 LOC103874689 LOC103834923 LOC103830610 LOC103831218 LOC103839212 LOC103852617 LOC103851673 LOC103850799 LOC103875263 LOC103848059 LOC103867638 LOC103844340 LOC103850826 LOC103860319 LOC103853624 LOC103859451 LOC103827654 LOC103830981 LOC103829761 LOC103828608 LOC103838953
LOC103863534 LOC103838632 LOC103832255 LOC103830008 LOC103845746 LOC103854156 LOC103835814 LOC103841458 LOC103872014 LOC103839317 LOC103869014 LOC103858870 LOC103857885 LOC103833899 LOC103871536 LOC103835858 LOC103868792 LOC103830578 LOC103849526 LOC103867484 LOC103839433 LOC103834662 LOC103840627 LOC103867349 LOC103829046
LOC103838228 LOC103834200 LOC103853197 LOC103849545 LOC103831926 LOC103844672 LOC103871017 LOC103871074 LOC103839702 LOC103837997 LOC103871725 LOC103862706 LOC103835277 LOC103840015 LOC103844142 LOC103843746 LOC103875216 LOC103870514 LOC103868558 LOC103851051 LOC103846256 LOC103856943 LOC103850709 LOC103854619 LOC103842974
LOC103866912 LOC103857819 LOC103849968 LOC103834676 LOC103837758 LOC103828572 LOC103875459 LOC103829318 LOC103864471 LOC103866238 LOC103858793 LOC103842192 LOC103842492 LOC103875214 LOC103844503 LOC103844657 LOC103852141 LOC103858977 LOC103832831 LOC103837596 LOC103873016 LOC103854919 LOC103848955 LOC103854745 LOC103857187
LOC103872398 LOC103856578 LOC103872021 LOC103858786 LOC103843655 LOC103857273 LOC103846615 LOC103831659 LOC103846819 LOC103836645 LOC103828956 LOC103870136 LOC103851298 LOC103858367 LOC103831196 LOC103837562 LOC103870371 LOC103832464 LOC103851116 LOC103844606 LOC103843907 LOC103866549 LOC103834892 LOC103840737 LOC103857741
LOC103854099 LOC103858201 LOC103829911 LOC103835596 LOC103872519 LOC103874321 LOC103859651 LOC103844280 LOC103831606 LOC103838307 LOC103832288 LOC103831657 LOC103844074 LOC103862196 LOC103831979 LOC103871928 LOC103851416 LOC103852022 LOC103836023 LOC103829078 LOC103845807 LOC103862347 LOC103873563 LOC103845121 LOC103874068
LOC103841463 LOC103830227 LOC103861430 LOC103869029 LOC103830790 LOC103847647 LOC103871362 LOC103867336 LOC103859064 LOC103858848 LOC103846574 LOC103833302 LOC103863338 LOC103859557 LOC103840120 LOC103847379 LOC103852613 LOC103851736 LOC103851943 LOC103861804 LOC103837104 LOC103867623 LOC103865387 LOC103847438 LOC103834416
LOC103843716 LOC103839278 LOC103850268 LOC103873183 LOC103859556 LOC103858103 LOC103871120 LOC103858478 LOC103836431 LOC103833559 LOC103845832 LOC103840278 LOC103839780 LOC103834637 LOC103856246 LOC103850589 LOC103830946 LOC103858271 LOC103860445 LOC103866704 LOC103838417 LOC103828540 LOC103871414 LOC103852396 LOC103854664
LOC103835255 LOC103833658 LOC103827888 LOC103860927 LOC103872364 LOC103841793 LOC103834371 LOC103840629 LOC103847497 LOC103829311 LOC103856623 LOC103855867 LOC103835224 LOC103830655 LOC103838275 LOC103836912 LOC103856696 LOC103841604 LOC103832074 LOC103856410 LOC103853243 LOC103866469 LOC103838514 LOC103840813 LOC103837186
LOC103845976 LOC103841764 LOC103865497 LOC103834621 LOC103875271 LOC103830025 LOC103859933 LOC103827793 LOC103837199 LOC103834612 LOC103873118 LOC103852111 LOC103830646 LOC103845320 TRNAT-AGU LOC103839677 LOC103833002 LOC103835637 LOC103834628 LOC103858698 LOC103850396 LOC103874961 LOC103840158 LOC103868051 LOC103829117
LOC103841993 LOC103844114 LOC103858480 LOC103856991 LOC103848997 LOC103843189 LOC103849551 LOC103855726 LOC103873812 LOC103835662 LOC103832158 LOC103859494 LOC103860214 LOC103840871 LOC103834412 LOC103874121 LOC103866211 LOC103858197 LOC103850192 LOC103838268 LOC103845972 LOC103857876 LOC103871761 LOC103862080 LOC103860402
LOC103866472 LOC103847143 LOC103847431 LOC103868907 LOC103834183 LOC103865660 LOC103842454 LOC103846390 LOC103860860 LOC103856607 LOC103857186 LOC103839048 LOC103832881 LOC103850621 LOC103856146 LOC103831839 LOC103857573 LOC103837743 LOC103865511 LOC103858528 LOC103852795 LOC103848814 LOC103865415 LOC103844208 LOC103849483
LOC103830740 LOC103864185 LOC103868650 LOC103844335 LOC103867745 LOC103851161 LOC103864218 LOC103848531 LOC103864444 LOC103855744 LOC103852013 LOC103869784 LOC103868326 LOC103851167 LOC103833695 LOC103838709 LOC103864177 LOC103869662 LOC103829173 LOC103871275 LOC103861737 LOC103862527 LOC103859877 LOC103833056 LOC103849764
LOC103851403 LOC103853135 LOC103865469 LOC103832990 LOC103843519 LOC103874312 LOC103851590 LOC103872945 LOC103872535 LOC103860432 LOC103871531 LOC103873809 LOC103837088 LOC103870011 LOC103835411 LOC103858491 LOC103870201 LOC103853028 LOC103854400 LOC103866892 LOC103872803 TRNASTOP-UCA LOC103839096 LOC103837462 LOC103852543
LOC103859588 LOC103874374 LOC103831148 LOC103851191 LOC103869632 LOC103848319 LOC103866919 LOC103829037 LOC103857838 LOC103869131 LOC103843866 LOC103855646 LOC103872884 LOC103857268 LOC103835148 LOC103863435 LOC103863447 LOC103858499 LOC103839499 LOC103872721 LOC103842022 LOC103847787 LOC103842998 LOC103865087 LOC103872746
LOC103830828 LOC103831190 LOC103871394 LOC103862995 LOC103872438 LOC103864020 LOC103864745 LOC103855316 LOC103864159 LOC103867238 LOC103833037 LOC103858407 LOC103874179 LOC103873362 LOC103844163 LOC103836477 LOC103847470 LOC103831329 LOC103834784 LOC103874940 LOC103849983 LOC103836497 LOC103853754 LOC103856804 LOC103842948
LOC103872321 LOC103864640 LOC103849818 LOC103838054 LOC103869025 LOC103872855 LOC103866850 LOC103866685 LOC103859555 LOC103866039 LOC103834635 LOC103875446 LOC103843231 LOC103860317 LOC103854674 LOC103860914 LOC103869506 LOC103873823 LOC103852885 LOC103855087 LOC103841129 LOC103839532 LOC103844235 LOC103835925 LOC103866979
LOC103843548 LOC103831464 LOC103857803 LOC103874092 LOC103868128 LOC103867216 LOC103861321 LOC103872123 LOC103835436 LOC103839836 LOC103843201 LOC103829998 LOC103872194 LOC103847757 LOC103857286 LOC103838499 LOC103854576 LOC103868616 LOC103850009 LOC103856133 LOC103833880 LOC103874618 LOC103872593 LOC103849515 LOC103854879
LOC103842972 LOC103872167 LOC103862621 LOC103829769 LOC103869033 LOC103839348 LOC103829287 LOC103852327 LOC103869008 LOC103855828 LOC103864682 LOC103866433 LOC103869116 LOC103869573 LOC103866693 LOC103249160 LOC103860342 LOC103827649 LOC103847527 LOC103839152 LOC103873454 LOC103871326 LOC103853802 LOC103864381 LOC103858851
LOC103861415 LOC103834527 LOC103828126 LOC103870499 LOC103847416 LOC103859345 LOC103859272 LOC103863551 LOC103855253 LOC103869711 LOC103870446 LOC103849260 LOC103871839 LOC103838731 LOC103849344 LOC103828125 LOC103863882 LOC103868321 LOC103864029 LOC103832981 LOC103874610 LOC103859528 LOC103854687 LOC103844555 LOC103874495
LOC103842213 LOC103872924 LOC103836417 LOC103829490 LOC103829646 LOC103842033 LOC103840271 LOC103855333 LOC103831851 LOC103844978 LOC103853730 LOC103841194 LOC103841078 LOC103837993 LOC103847266 LOC103832908 LOC103869107 LOC103837378 LOC103837535 LOC103832148 LOC103865182 LOC103838269 LOC103837777 LOC103847913 LOC103830056
LOC103838942 LOC103865845 LOC103839893 LOC103853355 LOC103857771 LOC103862013 LOC103852784 LOC103831377 LOC103852849 LOC103858588 LOC103855236 LOC103846161 LOC103866176 LOC103870994 LOC103834645 LOC103874939 LOC103835851 LOC103833311 LOC103863690 LOC103831521 LOC103871742 LOC103851282 LOC103859763 LOC103873732 LOC103871870
LOC103845290 LOC103847501 LOC103862834 LOC103837686 LOC103835617 LOC103836565 LOC103861794 LOC103844928 LOC103870633 LOC103840042 LOC103849723 LOC103853352 LOC103840448 LOC103869902 LOC103837722 LOC103858195 LOC103867581 LOC103833697 LOC103836214 LOC103854089 LOC103851957 LOC103874754 LOC103854538 LOC103833367 LOC103875295
LOC103861359 LOC103865854 LOC103862618 LOC103869603 LOC103868964 LOC103852640 LOC103857810 LOC103833737 LOC103857443 LOC103846750 LOC103849116 LOC103856054 LOC103846796 LOC103867633 LOC103831183 LOC103846332 LOC103869503 LOC103854845 LOC103833913 LOC103861291 LOC103860686 LOC103872431 LOC103839263 LOC103849488 LOC103854594
LOC103865229 LOC103852642 LOC103837162 LOC103853416 LOC103843794 LOC103856082 LOC103848067 LOC103846546 LOC103854088 LOC103857028 LOC103863166 LOC103834646 LOC103875129 LOC103861239 LOC103839320 LOC103828455 LOC103872988 LOC103842198 LOC103853168 LOC103830949 LOC103858602 LOC103860036 LOC103868837 LOC103846882 LOC103870513
LOC103835591 LOC103837027 LOC103850202 LOC103861859 LOC103867615 LOC103858505 LOC103855350 LOC103852890 LOC103853932 LOC103858877 LOC103855329 LOC103862614 LOC103828792 LOC103853054 LOC103862656 LOC103863611 LOC103874505 LOC103841545 LOC103839162 LOC103829373 LOC103872476 LOC103827660 LOC103874181 LOC103856501 LOC103842258
LOC103828507 LOC103831456 LOC103838609 LOC103866197 LOC103836360 LOC103836557 LOC103855184 LOC103852674 LOC103854447 LOC103859975 LOC103868405 LOC103847282 LOC103873041 LOC103874632 LOC103859604 LOC103829900 LOC103843393 LOC103870197 LOC103837476 LOC103828351 LOC103844935 LOC103858853 LOC103249153 LOC103840399 LOC103867176
LOC103832878 LOC103839793 LOC103870836 LOC103829637 LOC103857117 LOC103834110 LOC103871025 LOC103836747 LOC103850086 LOC103871216 LOC103839463 LOC103854960 LOC103871716 LOC103831312 LOC103873128 LOC103832746 LOC103862055 LOC103875133 LOC103845109 LOC103874025 LOC103864128 LOC103828414 LOC103836168 LOC103843029 LOC103828786
LOC103854100 LOC103868639 LOC103872083 LOC103829668 LOC103872423 LOC103829481 LOC103874426 LOC103848991 LOC103848976 LOC103861048 LOC103851851 LOC103843348 LOC103874917 LOC103850545 LOC103856266 LOC103874004 LOC103863724 LOC103867153 LOC103857438 LOC103863977 LOC103833021 LOC103872317 LOC103858942 LOC103873637 LOC103867329
LOC103851810 LOC103874781 LOC103841383 LOC103836166 LOC103850849 LOC103863188 LOC103839057 LOC103842628 LOC103827810 LOC103866174 LOC103835676 LOC103844896 LOC103848130 LOC103827583 LOC103837586 LOC103860916 LOC103834761 LOC103834195 LOC103852056 LOC103861393 LOC103861254 LOC103871361 LOC103848076 LOC103841990 LOC103855520
LOC103864521 LOC103831641 LOC103832020 LOC103842496 LOC103874010 LOC103844390 LOC103851832 LOC103836475 LOC103837999 LOC103841934 LOC103830003 LOC103871177 LOC103856727 LOC103859309 LOC103855343 LOC103832677 LOC103853568 LOC103862028 LOC103852434 LOC103854564 LOC103870298 LOC103863017 LOC103843424 LOC103865958 LOC103848771
LOC103859953 LOC103854510 LOC103833343 LOC103830513 LOC103835286 LOC103849758 LOC103869642 LOC103865196 LOC103834286 LOC103857059 LOC103865848 LOC103852888 LOC103833012 LOC103843632 LOC103853786 LOC103855919 LOC103840462 LOC103853140 LOC103870589 LOC103837923 LOC103867523 LOC103870091 LOC103874223 LOC103845809 LOC103857170
LOC103870088 LOC103859389 LOC103848844 LOC103830560 LOC103857907 LOC103858354 LOC103840482 LOC103864792 LOC103869211 LOC103828177 LOC103845418 LOC103843014 LOC103873110 LOC103842962 LOC103854197 LOC103864319 LOC103836611 LOC103850896 LOC103860866 LOC103874214 LOC103850969 LOC103833964 LOC103831797 LOC103855608 LOC103843486
LOC103838479 LOC103858089 LOC103855706 LOC103862078 LOC103863105 LOC103865325 LOC103842684 LOC103836219 LOC103832942 LOC103854515 LOC103851912 LOC103872121 LOC103833728 LOC103842464 LOC103859396 LOC103856365 LOC103862901 LOC103873645 LOC103858138 LOC103836679 LOC103833360 LOC103872725 LOC103829676 LOC103832573 LOC103843569
LOC103850770 LOC103833403 LOC103874909 LOC103872330 LOC103863542 LOC103851393 LOC103850588 LOC103865721 LOC103864254 LOC103869313 LOC103866591 LOC103841552 LOC103873955 LOC103855298 LOC103871141 LOC103873025 LOC103849919 LOC103871373 LOC103874081 LOC103870817 LOC103861317 LOC103867126 LOC103845463 LOC103841160 LOC103869438
LOC103859831 LOC103830944 LOC103865799 LOC103831807 LOC103829326 LOC103866722 LOC103831792 LOC103858871 LOC103865866 LOC103838644 LOC103855589 LOC103846220 LOC103851624 LOC103840686 LOC103864257 LOC103867502 LOC103864732 LOC103858299 LOC103832612 LOC103830751 LOC103844872 LOC103874596 LOC103867735 LOC103854671 LOC103849189
LOC103860595 LOC103834726 LOC103871837 LOC103833119 LOC103864615 LOC103830553 LOC103842633 LOC103840540 LOC103839185 LOC103874388 LOC103861543 LOC103856558 LOC103843225 LOC103845645 LOC103841541 LOC103841013 LOC103850825 LOC103842249 LOC103848089 LOC103839935 LOC103863782 LOC103838055 LOC103834654 LOC103873087 LOC103844633
LOC103848149 LOC103856660 LOC103839757 LOC103857149 LOC103850247 LOC103872335 LOC103859647 LOC103869582 LOC103869172 LOC103843156 LOC103847936 LOC103856664 LOC103834377 LOC103867543 LOC103863500 LOC103855647 LOC103856570 LOC103835421 LOC103869596 LOC103858785 LOC103853074 LOC103833010 LOC103861860 LOC103829647 LOC103833501
LOC103868084 LOC103853717 LOC103858212 LOC103870935 LOC103858902 LOC103831038 LOC103854403 LOC103856149 LOC103839990 LOC103860730 LOC103870463 LOC103853154 LOC103839112 LOC103850314 LOC103836599 LOC103846374 LOC103858330 LOC103859098 LOC103840573 LOC103839156 LOC103835047 LOC103838660 LOC103869875 LOC103865524 LOC103843634
LOC103842798 LOC103870794 LOC103834982 LOC103853892 LOC103864363 LOC103830964 LOC103866417 LOC103847994 LOC103860129 LOC103842308 LOC103852634 LOC103872409 LOC103831550 LOC103828821 LOC103843121 LOC103856950 LOC103869093 LOC103847635 LOC103851839 LOC103867981 LOC103832543 LOC103872953 LOC103829333 LOC103828060 LOC103858985
LOC103846348 LOC103836714 LOC103850073 LOC103835052 LOC103848917 LOC103859508 LOC103854069 LOC103838643 LOC103869769 LOC103860482 LOC103849439 LOC103861566 LOC103839369 LOC103836658 LOC103863295 LOC103842899 LOC103868789 LOC103859133 LOC103850093 LOC103841768 LOC103864122 LOC103838229 LOC103857025 LOC103873566 LOC103857262
LOC103875173 LOC103863791 LOC103836999 LOC103861462 LOC103851986 LOC103840610 LOC103838642 LOC103857343 LOC103830992 LOC103874182 LOC103832552 LOC103862357 LOC103853646 LOC103827854 LOC103870072 LOC103864092 LOC103870648 LOC103832993 LOC103836396 LOC103832879 LOC103855536 LOC103869494 LOC103830376 LOC103857895 LOC103841475
LOC103853807 LOC103871113 LOC103840859 LOC103865178 LOC103864714 LOC103834404 LOC103863037 LOC103862893 LOC103856200 LOC103857595 LOC103862941 LOC103827995 LOC103874957 LOC103859837 LOC103846968 LOC103829280 LOC103845012 LOC103833296 LOC103842914 LOC103872256 LOC103862122 LOC103853156 LOC103853511 LOC103843037 LOC103837011
LOC103845471 LOC103838191 LOC103845687 LOC103827553 LOC103867278 LOC103864283 LOC103863482 LOC103854794 LOC103847714 LOC103848870 LOC103856550 LOC103844912 LOC103853543 LOC103866040 LOC103845287 LOC103851102 LOC103857049 LOC103854941 LOC103841003 LOC103832082 LOC103867992 LOC103837769 LOC103862679 LOC103867547 LOC103835023
LOC103851481 LOC103867850 LOC103838513 LOC103858204 LOC103864842 LOC103831698 LOC103869422 LOC103845640 LOC103849853 LOC103857185 LOC103854357 LOC103865803 LOC103837174 LOC103832826 LOC103866296 LOC103848001 LOC103857225 LOC103845223 LOC103837641 LOC103829500 LOC103854572 LOC103849905 LOC103864762 LOC103827609 LOC103847264
LOC103858161 LOC103873587 LOC103828308 LOC103843418 LOC103857335 LOC103828079 LOC103870538 LOC103845009 LOC103864498 LOC103836684 LOC103842169 LOC103835060 LOC103832621 LOC103850194 LOC103835359 LOC103863647 LOC103846723 LOC103842175 LOC103835218 LOC103868174 LOC103838684 LOC103875047 LOC103847482 LOC103844890 LOC103855585
LOC103837413 LOC103854998 LOC103846108 LOC103863508 LOC103845232 LOC103861583 LOC103857482 LOC103872986 LOC103865929 LOC103835045 LOC103872624 LOC103859118 LOC103840596 LOC103831159 LOC103840230 LOC103828588 LOC103859380 LOC103839887 LOC103846339 LOC103841928 LOC103857287 LOC103854382 LOC103843873 LOC103846793 LOC103858198
LOC103854560 LOC103866880 LOC103867186 LOC103833416 LOC103865317 LOC103852646 LOC103843159 LOC103846190 LOC103860695 LOC103840673 LOC103859214 LOC103857722 LOC103846897 LOC103867018 LOC103857453 LOC103857108 LOC103864604 LOC103860926 LOC103837228 LOC103834369 LOC103870504 LOC103846755 LOC103837796 LOC103873107 LOC103870015
LOC103830122 LOC103856197 LOC103843273 LOC103849119 LOC103831862 LOC103842565 LOC103865094 LOC103854736 LOC103859728 LOC103845975 LOC103832609 LOC103847465 LOC103828021 LOC103854306 LOC103853223 LOC103863183 LOC103856295 LOC103858842 LOC103829757 LOC103828973 LOC103861591 LOC103850278 LOC103855725 LOC103852658 LOC103843003
LOC103846494 LOC103854676 LOC103872919 LOC103850045 LOC103845881 LOC103832105 LOC103838788 LOC103868555 LOC103866611 LOC103870965 LOC103828345 LOC103845383 LOC103851816 LOC103866885 LOC103865991 LOC103838154 LOC103859161 LOC103828000 LOC103859103 LOC103847021 LOC103864247 LOC103875241 LOC103842475 LOC103864983 LOC103854826
LOC103859972 LOC103862006 LOC103849177 LOC103833717 LOC103865631 LOC103865930 LOC103832373 LOC103843669 LOC103827937 LOC103867304 LOC103850201 LOC103854767 LOC103850705 LOC103863450 LOC103857373 LOC103855610 LOC103865940 LOC103872536 LOC103827619 LOC103850255 LOC103854885 LOC103846962 LOC103842756 LOC103864868 LOC103845563
LOC103851338 LOC103845930 LOC103834122 LOC103835084 LOC103852070 LOC103859139 LOC103856047 LOC103863130 LOC103837647 LOC103843399 LOC103831663 LOC103848910 LOC103868706 LOC103872917 LOC103846699 LOC103839186 LOC103841841 LOC103858614 LOC103834921 LOC103851545 LOC103862274 LOC103857716 LOC103854791 LOC103842094 LOC103872670
LOC103830251 LOC103854886 LOC103842135 LOC103854504 LOC103862410 LOC103873583 LOC103827886 LOC103855332 LOC103833075 LOC103857091 LOC103834572 LOC103832793 LOC103835555 LOC103830721 LOC103853650 LOC103870094 LOC103867957 LOC103868772 LOC103844518 LOC103856452 LOC103850105 LOC103864047 LOC103872037 LOC103831940 LOC103829072
LOC103841915 LOC103848941 LOC103838220 LOC103864617 LOC103850170 LOC103864943 LOC103864787 LOC103866451 LOC103866601 LOC103839822 LOC103852878 LOC103829109 LOC103831359 LOC103873762 LOC103866316 LOC103828081 LOC103831466 LOC103835871 LOC103873767 LOC103866401 LOC103866221 LOC103864251 LOC103868238 LOC103844945 LOC103831114
LOC103871963 LOC103851002 LOC103872267 LOC103844968 LOC103845143 LOC103851906 LOC103873248 LOC103865597 LOC103875220 LOC103833303 LOC103831927 LOC103833655 LOC103837604 LOC103834239 LOC103844571 LOC103857611 LOC103851611 LOC103866928 LOC103829627 LOC103844085 LOC103861647 LOC103832263 LOC103835811 LOC103854449 LOC103858643
LOC103844693 LOC103839593 LOC103839669 LOC103872318 LOC103860326 LOC103827744 LOC103832206 LOC103839980 LOC103831913 LOC103875005 LOC103852873 LOC103869095 LOC103831256 LOC103875400 LOC103854903 LOC103868430 LOC103829758 LOC103864716 LOC103873881 LOC103852499 LOC103858405 LOC103868453 LOC103840438 LOC103871382 LOC103838804
